# RNA degradation - Paenarthrobacter ilicis
KEGG pathway pil03018
Organism: Paenarthrobacter ilicis (Prokaryotes > Bacteria > Actinomycetota > Paenarthrobacter)
Projected from a reference pathway through KEGG orthologs, so not all of it need apply to this organism.
Only part of this genome's gene assignments is listed here.
Class: Genetic Information Processing > Folding, sorting and degradation

The correct processing, quality control and turnover of cellular RNA molecules are critical to many aspects in the expression of genetic information. In eukaryotes, two major pathways of mRNA decay exist and both pathways are initiated by poly(A) shortening of the mRNA. In the 5' to 3' pathway, this is followed by decapping which then permits the 5' to 3' exonucleolytic degradation of transcripts. In the 3' to 5' pathway, the exosome, a large multisubunit complex, plays a key role. The exosome exists in archaeal cells, too. In bacteria, endoribonuclease E, a key enzyme involved in RNA decay and processing, organizes a protein complex called degradosome. RNase E or R interacts with the phosphate-dependent exoribonuclease polynucleotide phosphorylase, DEAD-box helicases, and additional factors in the RNA-degrading complex.

Genes:
  rho (GMCHHGAN_002336): transcription termination factor Rho [K03628]
